L-arabinose degradation via L-ribulose in Thiemannella venezuelensis

Class: Carbohydrate degradation. Proteins placed by automatic annotation (unreviewed entries).

Sub-pathway: D-xylulose 5-phosphate from L-arabinose (bacterial route)
Step 1 of 3: L-arabinose isomerase (EC 5.3.1.4). Genes: araA (FHS22_003352, A0A841D3L0)
  beta-L-arabinopyranose = L-ribulose [RHEA:14821]
Step 2 of 3: ribulokinase (EC 2.7.1.16). Genes: araB (FHS22_003350, A0A841D6G5)
  L-ribulose + ATP = L-ribulose 5-phosphate + ADP + H(+) [RHEA:22072]
  D-ribulose + ATP = D-ribulose 5-phosphate + ADP + H(+) [RHEA:17601]
